# Lysine degradation - Arcobacter venerupis
KEGG pathway avp00310
Organism: Arcobacter venerupis (Prokaryotes > Bacteria > Campylobacterota > Arcobacter)
The steps and any description are KEGG's general ones. This genome's genes are matched to them by orthology.
Class: Metabolism > Amino acid metabolism

Reactions:
5-Aminopentanoate <=> 5-Oxopentanoate. 5-Aminopentanoate + 2-Oxoglutarate <=> 5-Oxopentanoate + L-Glutamate (R02274, EC 2.6.1.48). Catalysed by 4-aminobutyrate aminotransferase / (S)-3-amino-2-methylpropionate transaminase / 5-aminovalerate transaminase: gabT (AVENP_3080).
Crotonoyl-CoA => (S)-3-Hydroxybutanoyl-CoA. (S)-3-Hydroxybutanoyl-CoA <=> Crotonoyl-CoA + H2O (R03026, EC 4.2.1.17). Catalysed by 3-hydroxyacyl-CoA dehydrogenase / enoyl-CoA hydratase / 3-hydroxybutyryl-CoA epimerase: fadJ (AVENP_1212).
(S)-3-Hydroxybutanoyl-CoA <=> Acetoacetyl-CoA. (S)-3-Hydroxybutanoyl-CoA + NAD+ <=> Acetoacetyl-CoA + NADH + H+ (R01975, EC 1.1.1.35). Catalysed by 3-hydroxyacyl-CoA dehydrogenase / enoyl-CoA hydratase / 3-hydroxybutyryl-CoA epimerase: fadJ.
Enzyme N6-(dihydrolipoyl)lysine => Enzyme N6-(lipoyl)lysine. Enzyme N6-(dihydrolipoyl)lysine + NAD+ <=> Enzyme N6-(lipoyl)lysine + NADH + H+ (R07618, EC 1.8.1.4). Catalysed by dihydrolipoyl dehydrogenase: lpdA (AVENP_1897).
